Organism: Physcomitrium patens
Source: MapMan bin assignment (PLAZA 5.0)

Genes assigned to this bin (3):
- LOC112281674 (protein REVEILLE 3)
- LOC112289165 (protein REVEILLE 3)
- LOC112280281 (protein REVEILLE 8)

MapMan bin: Multi-process regulation > circadian clock system > evening element regulation > clock factor (REVEILLE)
Identifier: 27.1.6.2
Parent bin: Multi-process regulation > circadian clock system > evening element regulation
